Urea cycle in Zosterops hypoxanthus

Class: Nitrogen metabolism. Proteins placed by automatic annotation (unreviewed entries).

Other members. Genes: Otc (ZOSHYP_R08359, A0A7L2KPU4)
